Butanoate metabolism - Rhodoferax aquaticus
KEGG pathway rhg00650
Organism: Rhodoferax aquaticus (Prokaryotes > Bacteria > Betaproteobacteria > Rhodoferax)
Projected from a reference pathway through KEGG orthologs, so not all of it need apply to this organism.
Class: Metabolism > Carbohydrate metabolism

GABA (gamma-Aminobutyrate) shunt (module M00027, partly present)
1. L-Glutamate => 4-Aminobutanoate. Reaction R00261. No gene is listed for this step.
2. 4-Aminobutanoate <=> Succinate semialdehyde. 4-Aminobutanoate + 2-Oxoglutarate <=> Succinate semialdehyde + L-Glutamate (R01648, EC 2.6.1.19). Catalysed by 4-aminobutyrate aminotransferase: gabT (EXZ61_10810).
3. Succinate semialdehyde => Succinate. Succinate semialdehyde + NAD+ + H2O <=> Succinate + NADH + H+ (R00713, EC 1.2.1.16). Catalysed by succinate-semialdehyde dehydrogenase / glutarate-semialdehyde dehydrogenase: EXZ61_00270, EXZ61_07330. Alternatively: Succinate semialdehyde + NADP+ + H2O <=> Succinate + NADPH + H+ (R00714, EC 1.2.1.16, 1.2.1.79). Catalysed by succinate-semialdehyde dehydrogenase / glutarate-semialdehyde dehydrogenase: EXZ61_00270, EXZ61_07330.

Ketone body biosynthesis, acetyl-CoA => acetoacetate/3-hydroxybutyrate/acetone (module M00088, partly present)
1. Acetyl-CoA <=> Acetoacetyl-CoA. 2 Acetyl-CoA <=> CoA + Acetoacetyl-CoA (R00238, EC 2.3.1.9). Catalysed by acetyl-CoA C-acetyltransferase: EXZ61_03855, EXZ61_03860, EXZ61_07880, EXZ61_11275, EXZ61_11760, EXZ61_13620, EXZ61_18545, EXZ61_18620.
2. Acetoacetyl-CoA + Acetyl-CoA => (S)-3-Hydroxy-3-methylglutaryl-CoA. Reaction R01978. No gene is listed for this step.
3. (S)-3-Hydroxy-3-methylglutaryl-CoA => Acetoacetate + Acetyl-CoA. (S)-3-Hydroxy-3-methylglutaryl-CoA <=> Acetyl-CoA + Acetoacetate (R01360, EC 4.1.3.4). Catalysed by hydroxymethylglutaryl-CoA lyase: EXZ61_18520.
4. Acetoacetate <=> (R)-3-Hydroxybutanoate. (R)-3-Hydroxybutanoate + NAD+ <=> Acetoacetate + NADH + H+ (R01361, EC 1.1.1.30). Catalysed by 3-hydroxybutyrate dehydrogenase: EXZ61_08865.
5. From the product of step 3: Acetoacetate => Acetone. Reaction R01366. No gene is listed for this step.

Further reactions
* Acetoacetate <=> Acetoacetyl-CoA. Succinyl-CoA + Acetoacetate <=> Succinate + Acetoacetyl-CoA (R00410, EC 2.8.3.5). Catalysed by 3-oxoacid CoA-transferase subunit A: EXZ61_11830; 3-oxoacid CoA-transferase subunit B: EXZ61_11825.
* Succinate <=> Fumarate. Quinone + Succinate <=> Hydroquinone + Fumarate (R02164, EC 1.3.5.1). Catalysed by succinate dehydrogenase flavoprotein subunit: EXZ61_15100; succinate dehydrogenase iron-sulfur subunit: EXZ61_15105; succinate dehydrogenase cytochrome b subunit: sdhC (EXZ61_15090); succinate dehydrogenase membrane anchor subunit: sdhD (EXZ61_15095).
* Pyruvate => (S)-2-Acetolactate. (S)-2-Acetolactate + CO2 <=> 2 Pyruvate (R00226, EC 2.2.1.6). Catalysed by acetolactate synthase I/II/III large subunit: EXZ61_10715, EXZ61_12090; acetolactate synthase I/III small subunit: ilvN (EXZ61_12085).
* Butanoyl-CoA => Crotonoyl-CoA. Butanoyl-CoA + FAD <=> FADH2 + Crotonoyl-CoA (R01175, EC 1.3.8.1). Catalysed by butyryl-CoA dehydrogenase: EXZ61_18605.
* Crotonoyl-CoA <=> (S)-3-Hydroxybutanoyl-CoA. (S)-3-Hydroxybutanoyl-CoA <=> Crotonoyl-CoA + H2O (R03026, EC 4.2.1.17). Catalysed by enoyl-CoA hydratase: EXZ61_05335; 3-hydroxyacyl-CoA dehydrogenase / enoyl-CoA hydratase / 3-hydroxybutyryl-CoA epimerase: EXZ61_11280.
* (S)-3-Hydroxybutanoyl-CoA <=> Acetoacetyl-CoA. (S)-3-Hydroxybutanoyl-CoA + NAD+ <=> Acetoacetyl-CoA + NADH + H+ (R01975, EC 1.1.1.35). Catalysed by 3-hydroxyacyl-CoA dehydrogenase / enoyl-CoA hydratase / 3-hydroxybutyryl-CoA epimerase: EXZ61_11280; 3-hydroxyacyl-CoA dehydrogenase: EXZ61_04120, EXZ61_11060.
* (S)-3-Hydroxybutanoyl-CoA <=> Acetoacetyl-CoA. (S)-3-Hydroxybutanoyl-CoA + NADP+ <=> Acetoacetyl-CoA + NADPH + H+ (R01976, EC 1.1.1.157). Catalysed by 3-hydroxybutyryl-CoA dehydrogenase: EXZ61_07585.
* (S)-3-Hydroxybutanoyl-CoA <=> (R)-3-Hydroxybutanoyl-CoA (R03276, EC 5.1.2.3). Catalysed by 3-hydroxyacyl-CoA dehydrogenase / enoyl-CoA hydratase / 3-hydroxybutyryl-CoA epimerase: EXZ61_11280.
* (R)-3-Hydroxybutanoyl-CoA <=> Acetoacetyl-CoA. (R)-3-Hydroxybutanoyl-CoA + NADP+ <=> Acetoacetyl-CoA + NADPH + H+ (R01977, EC 1.1.1.36). Catalysed by acetoacetyl-CoA reductase: phbB (EXZ61_07885).
* (R)-3-Hydroxybutanoyl-CoA <=> Poly-beta-hydroxybutyrate. n (R)-3-Hydroxybutanoyl-CoA <=> Poly-beta-hydroxybutyrate + n CoA (R04254, EC 2.3.1.304). Catalysed by poly[(R)-3-hydroxyalkanoate] polymerase subunit PhaC: phaC (EXZ61_07875).
* Poly-beta-hydroxybutyrate <=> (R)-3-((R)-3-Hydroxybutanoyloxy)butanoate. Poly-beta-hydroxybutyrate + H2O <=> Poly[(R)-3-hydroxybutanoate]x + (R)-3-((R)-3-Hydroxybutanoyloxy)butanoate (R05118, EC 3.1.1.75). Catalysed by poly(3-hydroxybutyrate) depolymerase: phaZ (EXZ61_07725).

Compounds on the reference map, across all species
Pyruvate; Acetyl-CoA; L-Glutamate; 2-Oxoglutarate; Succinate; Succinyl-CoA; Fumarate; Methanol; Butanoyl-CoA; Acetoacetate; Acetone; Succinate semialdehyde; Butanoic acid; Acetoacetyl-CoA; 4-Aminobutanoate; (S)-3-Hydroxy-3-methylglutaryl-CoA; (R)-Malate; Diacetyl; (R)-Acetoin; Crotonoyl-CoA; 4-Hydroxybutanoic acid; (R)-3-Hydroxybutanoate; (S)-3-Hydroxybutanoyl-CoA; Maleic acid; Butanal; (S)-Acetoin; Propan-2-ol; Vinylacetyl-CoA; Glutaconyl-1-CoA; Butanoylphosphate; 2-Hydroxyglutarate; (R,R)-Butane-2,3-diol; (S,S)-Butane-2,3-diol; 2-Hydroxyglutaryl-CoA; (R)-3-Hydroxybutanoyl-CoA; (R)-3-((R)-3-Hydroxybutanoyloxy)butanoate; (S)-2-Acetolactate; 1-Butanol; Poly-beta-hydroxybutyrate; 3-Butynoate; 3-Butyn-1-al; 3-Butyn-1-ol; 4-Hydroxybutyryl-CoA; Methyl acetate; meso-2,3-Butanediol; Propane; Butane

Related pathways
* Glycolysis / Gluconeogenesis; Citrate cycle (TCA cycle); Alanine, aspartate and glutamate metabolism; Arginine and proline metabolism; Pyruvate metabolism; Vitamin B6 metabolism
